Pathway: Chloroalkane and chloroalkene degradation - Erwinia pyrifoliae DSM 12163
KEGG pathway epr00625
Organism: Erwinia pyrifoliae DSM 12163 (Prokaryotes > Bacteria > Enterobacteria > Erwinia)
The steps and any description are KEGG's general ones. This genome's genes are matched to them by orthology.
Class: Metabolism > Xenobiotics biodegradation and metabolism

Reactions
trans-3-Chloro-2-propene-1-ol => trans-3-Chloroallyl aldehyde. trans-3-Chloro-2-propene-1-ol + NAD+ <=> trans-3-Chloroallyl aldehyde + NADH + H+ (R05233, EC 1.1.1.1). Catalysed by S-(hydroxymethyl)glutathione dehydrogenase / alcohol dehydrogenase: adhC (EPYR_01434); alcohol dehydrogenase, propanol-preferring: adhP (EPYR_02767).
cis-3-Chloro-2-propene-1-ol => cis-3-Chloroallyl aldehyde. cis-3-Chloro-2-propene-1-ol + NAD+ <=> cis-3-Chloroallyl aldehyde + NADH + H+ (R05234, EC 1.1.1.1). Catalysed by S-(hydroxymethyl)glutathione dehydrogenase / alcohol dehydrogenase: adhC; alcohol dehydrogenase, propanol-preferring: adhP.
